RNA processing > organelle machinery > pre-mRNA splicing > plastidial RNA splicing > group-II intron splicing > splicing factor (PBF2)
Lonicera japonica, MapMan bin assignment (PLAZA 5.0)

Identifier: 16.11.4.1.1.12
Parent bin: RNA processing > organelle machinery > pre-mRNA splicing > plastidial RNA splicing > group-II intron splicing

Genes assigned to this bin (1):
- Lj5P749T15
